# Valine, leucine and isoleucine degradation - Xiashengella succiniciproducens
KEGG pathway alkq00280
Organism: Xiashengella succiniciproducens (Prokaryotes > Bacteria > Bacteroidota > Xiashengella)
Projected from a reference pathway through KEGG orthologs, so not all of it need apply to this organism.
Class: Metabolism > Amino acid metabolism

Propanoyl-CoA metabolism, propanoyl-CoA => succinyl-CoA (module M00741, partly present):
(1) Propanoyl-CoA => (S)-Methylmalonyl-CoA. Reaction R01859. No gene is listed for this step.
(2) (S)-Methylmalonyl-CoA <=> (R)-Methylmalonyl-CoA. (R)-Methylmalonyl-CoA <=> (S)-Methylmalonyl-CoA (R02765, EC 5.1.99.1). Catalysed by methylmalonyl-CoA/ethylmalonyl-CoA epimerase: mce (M9189_05775).
(3) (R)-Methylmalonyl-CoA <=> Succinyl-CoA (R00833, EC 5.4.99.2). Catalysed by methylmalonyl-CoA mutase: mutA (M9189_01550), scpA (M9189_01555).

Further reactions:
* L-Leucine <=> 4-Methyl-2-oxopentanoate. L-Leucine + 2-Oxoglutarate <=> 4-Methyl-2-oxopentanoate + L-Glutamate (R01090, EC 2.6.1.42). Catalysed by branched-chain amino acid aminotransferase: M9189_00170, M9189_09345.
* 4-Methyl-2-oxopentanoate + Thiamin diphosphate => 3-Methyl-1-hydroxybutyl-ThPP. 4-Methyl-2-oxopentanoate + Thiamin diphosphate <=> 3-Methyl-1-hydroxybutyl-ThPP + CO2 (R07601, EC 1.2.4.4). Catalysed by 2-oxoisovalerate dehydrogenase E1 component: M9189_07200.
* 3-Methyl-1-hydroxybutyl-ThPP + Enzyme N6-(lipoyl)lysine <=> [Dihydrolipoyllysine-residue (2-methylpropanoyl)transferase] S-(3-methylbutanoyl)dihydrolipoyllysine + Thiamin diphosphate (R07602, EC 1.2.4.4). Catalysed by 2-oxoisovalerate dehydrogenase E1 component: M9189_07200.
* Enzyme N6-(dihydrolipoyl)lysine => Enzyme N6-(lipoyl)lysine. Enzyme N6-(dihydrolipoyl)lysine + NAD+ <=> Enzyme N6-(lipoyl)lysine + NADH + H+ (R07618, EC 1.8.1.4). Catalysed by dihydrolipoyl dehydrogenase: M9189_03425, lpdA (M9189_09180).
* 3-Methylcrotonyl-CoA => 3-Methylglutaconyl-CoA. ATP + 3-Methylcrotonyl-CoA + HCO3- <=> ADP + Orthophosphate + 3-Methylglutaconyl-CoA (R04138, EC 6.4.1.4). Catalysed by 3-methylcrotonyl-CoA carboxylase beta subunit: M9189_05195.
* 3-Methylglutaconyl-CoA <=> (S)-3-Hydroxy-3-methylglutaryl-CoA. (S)-3-Hydroxy-3-methylglutaryl-CoA <=> 3-Methylglutaconyl-CoA + H2O (R02085, EC 4.2.1.18). Catalysed by methylglutaconyl-CoA hydratase: M9189_05190.
* 3-Methyl-2-oxobutanoic acid + Thiamin diphosphate => 2-Methyl-1-hydroxypropyl-ThPP. 3-Methyl-2-oxobutanoic acid + Thiamin diphosphate <=> 2-Methyl-1-hydroxypropyl-ThPP + CO2 (R07599, EC 1.2.4.4). Catalysed by 2-oxoisovalerate dehydrogenase E1 component: M9189_07200.
* 2-Methyl-1-hydroxypropyl-ThPP + Enzyme N6-(lipoyl)lysine <=> [Dihydrolipoyllysine-residue (2-methylpropanoyl)transferase] S-(2-methylpropanoyl)dihydrolipoyllysine + Thiamin diphosphate (R07600, EC 1.2.4.4). Catalysed by 2-oxoisovalerate dehydrogenase E1 component: M9189_07200.
* (S)-3-Methyl-2-oxopentanoic acid + Thiamin diphosphate => 2-Methyl-1-hydroxybutyl-ThPP. (S)-3-Methyl-2-oxopentanoic acid + Thiamin diphosphate <=> 2-Methyl-1-hydroxybutyl-ThPP + CO2 (R07603, EC 1.2.4.4). Catalysed by 2-oxoisovalerate dehydrogenase E1 component: M9189_07200.
* Enzyme N6-(lipoyl)lysine + 2-Methyl-1-hydroxybutyl-ThPP => [Dihydrolipoyllysine-residue (2-methylpropanoyl)transferase] S-(2-methylbutanoyl)dihydrolipoyllysine + Thiamin diphosphate. 2-Methyl-1-hydroxybutyl-ThPP + Enzyme N6-(lipoyl)lysine <=> [Dihydrolipoyllysine-residue (2-methylpropanoyl)transferase] S-(2-methylbutanoyl)dihydrolipoyllysine + Thiamin diphosphate (R07604, EC 1.2.4.4). Catalysed by 2-oxoisovalerate dehydrogenase E1 component: M9189_07200.
* (S)-2-Methylbutanoyl-CoA => 2-Methylbut-2-enoyl-CoA. (S)-2-Methylbutanoyl-CoA + Acceptor <=> 2-Methylbut-2-enoyl-CoA + Reduced acceptor (R03172, EC 1.3.8.1). Catalysed by butyryl-CoA dehydrogenase: M9189_05180.
* 2-Methylpropanoyl-CoA => 2-Methylprop-2-enoyl-CoA. 2-Methylpropanoyl-CoA + Acceptor <=> 2-Methylprop-2-enoyl-CoA + Reduced acceptor (R02661, EC 1.3.8.1). Catalysed by butyryl-CoA dehydrogenase: M9189_05180.
* (S)-Methylmalonate semialdehyde => Methylmalonate. (S)-Methylmalonate semialdehyde + NAD+ + H2O <=> Methylmalonate + NADH + H+ (R03869, EC 1.2.1.3). Catalysed by aldehyde dehydrogenase (NAD+): M9189_07715.
* L-Valine <=> 3-Methyl-2-oxobutanoic acid. L-Valine + 2-Oxoglutarate <=> 3-Methyl-2-oxobutanoic acid + L-Glutamate (R01214, EC 2.6.1.42). Catalysed by branched-chain amino acid aminotransferase: M9189_00170, M9189_09345.
* L-Isoleucine <=> (S)-3-Methyl-2-oxopentanoic acid. L-Isoleucine + 2-Oxoglutarate <=> (S)-3-Methyl-2-oxopentanoic acid + L-Glutamate (R02199, EC 2.6.1.42). Catalysed by branched-chain amino acid aminotransferase: M9189_00170, M9189_09345.
